Aeromonas_bestiarum_S23_bc23_testmultiplegenomes (TheMEMOLab/SalmonMicrobialGenomeAtlas_SMGA): Unassigned
Organism: Aeromonas bestiarum
4 reactions and 5 genes.

1. Propinol Adenylate:Coa Ligase (AMP-Forming) Ec:6.2.1.17 Ec:6.2.1.1
   Propinol adenylate + Coenzyme A <-> AMP + proton + Propanoyl-CoA  (cytosol)
   Genes: Aeromonas_bestiarum_S23_bc23__testmultiplegenomes.RAST.CDS.187 or Aeromonas_bestiarum_S23_bc23__testmultiplegenomes.RAST.CDS.185 or Aeromonas_bestiarum_S23_bc23__testmultiplegenomes.RAST.CDS.186

2. ATP:(R)-Glycerate 3-Phosphotransferase Ec:2.7.1.31
   ATP + D-glycerate -> 3-Phospho-D-glycerate + ADP + proton  (cytosol)
   Genes: Aeromonas_bestiarum_S23_bc23__testmultiplegenomes.RAST.CDS.3087

3. Isocitrate:NADP+ Oxidoreductase (Decarboxylating) Ec:1.1.1.42
   Isocitrate + Nicotinamide adenine dinucleotide phosphate <-> oxalatosuccinate(3-) + proton + Nicotinamide adenine dinucleotide phosphate - reduced  (cytosol)
   Genes: Aeromonas_bestiarum_S23_bc23__testmultiplegenomes.RAST.CDS.2196

4. Oxalosuccinate:NADP+ Oxidoreductase (Decarboxylating) Ec:1.1.1.42
   oxalatosuccinate(3-) + proton -> 2-Oxoglutarate + Carbon dioxide  (cytosol)
   Genes: Aeromonas_bestiarum_S23_bc23__testmultiplegenomes.RAST.CDS.2196